One subsystem of AGORA2 Blautia faecis ERR2221099, a genome-scale metabolic model of Blautia faecis ERR2221099, version 2.01: 11 reactions and 14 genes.

1. aspartate kinase, irreversible
   L-aspartate + ATP -> 4-Phospho-L-aspartate + ADP  (cytosol)
   Genes: ERR2221099.contigs.RAST.CDS.3016 or ERR2221099.contigs.RAST.CDS.2602

2. aspartate-semialdehyde dehydrogenase, EC 1.2.1.11
   L-Aspartate 4-semialdehyde + NADP+ + phosphate <-> 4-Phospho-L-aspartate + H+ + NADPH  (cytosol)
   Genes: ERR2221099.contigs.RAST.CDS.3246

3. homoserine dehydrogenase (NADH), EC 1.1.1.3
   L-homoserine + NAD+ <-> L-Aspartate 4-semialdehyde + H+ + NADH  (cytosol)
   Genes: ERR2221099.contigs.RAST.CDS.3015 or ERR2221099.contigs.RAST.CDS.3833

4. homoserine dehydrogenase (NADPH), EC 1.1.1.3
   L-homoserine + NADP+ <-> L-Aspartate 4-semialdehyde + H+ + NADPH  (cytosol)
   Genes: ERR2221099.contigs.RAST.CDS.3833 or ERR2221099.contigs.RAST.CDS.3015

5. homoserine kinase, EC 2.7.1.39
   ATP + L-homoserine -> ADP + H+ + O-phosphonato-L-homoserine(2-)  (cytosol)
   Genes: ERR2221099.contigs.RAST.CDS.375

6. Threonine Synthase, EC 4.2.3.1
   H2O + O-phosphonato-L-homoserine(2-) -> phosphate + L-threonine  (cytosol)
   Genes: ERR2221099.contigs.RAST.CDS.3932

7. Threonine aldolase
   L-threonine -> Acetaldehyde + Glycine  (cytosol)
   Genes: ERR2221099.contigs.RAST.CDS.3085

8. L-threonine dehydrogenase, EC 1.1.1.103
   NAD+ + L-threonine -> L-2-amino-3-oxobutanoic acid + H+ + NADH  (cytosol)
   Genes: ERR2221099.contigs.RAST.CDS.3499

9. L-Threonine Deaminase, EC 4.3.1.19
   L-threonine -> 2-Oxobutanoate + Ammonium  (cytosol)
   Genes: ERR2221099.contigs.RAST.CDS.807

10. 3-Phospho-D-glycerateNAD+ 2-oxidoreductase, EC 1.1.1.95
   3-Phospho-D-glycerate + NAD+ <-> 3-phosphonatooxypyruvate(3-) + H+ + NADH  (cytosol)
   Genes: ERR2221099.contigs.RAST.CDS.2962 or ERR2221099.contigs.RAST.CDS.4131 or ERR2221099.contigs.RAST.CDS.689

11. Phosphoserine Transaminase, EC 2.6.1.52
   3-phosphonatooxypyruvate(3-) + L-glutamate -> 2-Oxoglutarate + O-Phospho-L-serine  (cytosol)
   Genes: ERR2221099.contigs.RAST.CDS.690

Genes: ERR2221099.contigs.RAST.CDS.3246, ERR2221099.contigs.RAST.CDS.3016, ERR2221099.contigs.RAST.CDS.2602, ERR2221099.contigs.RAST.CDS.3015, ERR2221099.contigs.RAST.CDS.3833, ERR2221099.contigs.RAST.CDS.375, ERR2221099.contigs.RAST.CDS.2962, ERR2221099.contigs.RAST.CDS.4131, ERR2221099.contigs.RAST.CDS.689, ERR2221099.contigs.RAST.CDS.690, ERR2221099.contigs.RAST.CDS.3085, ERR2221099.contigs.RAST.CDS.3499, ERR2221099.contigs.RAST.CDS.807, ERR2221099.contigs.RAST.CDS.3932

Subsystem: Glycine, serine, alanine, and threonine metabolism